methylglyoxal degradation I

Organism: Dianthus caryophyllus
Source: CarnationCyc enzyme list, placed on PMN pathways by enzyme name (computationally predicted pathway/genome database)

Identifier: PWY-5386
Pathway class: Methylglyoxal Detoxification
Linked pathways: pyruvate -> pyruvate decarboxylation to acetyl CoA; methylglyoxal -> L-threonine degradation III (to methylglyoxal)
Evidence in the reference record: experimental

Summary (from the reference record of this pathway):
General Information: The glyoxalase system consists of two enzymes, lactoylglutathione lyase (glyoxalase I, EC 4.4.1.5) and hydroxyacylglutathione hydrolase (glyoxalase II, EC 3.1.2.6) that act coordinately to convert a variety of α-keto aldehydes into hydroxyacids in the presence of glutathione. Glyoxalase I, a Zn(II) or Ni(II) metalloprotein, is capable of forming (2-hydroxyacyl)-glutathione from a variety of α-ketoaldehydes in the presence of glutathione. These glutathione thiolesters are then hydrolyzed by glyoxalase II to form free hydroxyacids and simultaneously regenerate glutathione. The glyoxalase system has been found in all organisms studied to date; however, its exact role in the cell has still not been clearly defined. Although glyoxalase I and II can utilize a number of 2-oxoaldehydes, the primary physiological substrate of the glyoxalase system appears to be methylglyoxal (MG), a cytotoxic compound formed primarily as a byproduct of carbohydrate and lipid metabolism [PMID 2021650, 7213621, 8805566]. MG is both mutagenic and cytotoxic: it reacts with DNA to form modified guanylate residues and interstrand crosslinks; MG also reacts with proteins to form glycosylamine derivatives of arginine and lysine and hemithioacetals with cysteines. Therefore it has been postulated that one of the main roles of the glyoxalase system is the glutathione-based detoxification of MG.

Reaction steps:
1. methylglyoxal + glutathione => (R)-S-lactoylglutathione (EC 4.4.1.5; GLYOXI-RXN)
   enzyme: glyoxalase I, encoded by DCA49973, DCA60165, DCA18924, DCA54560, DCA26489, DCA7596, DCA40428, DCA28067, DCA31814, DCA971, DCA32640, DCA24150
   follows step 2
2. (R)-S-lactoylglutathione + H2O => H+ + glutathione + (R)-lactate (EC 3.1.2.6; GLYOXII-RXN)
   enzyme: Hydroxyacylglutathione hydrolase, encoded by DCA40715, DCA47673, DCA15735
3. a ubiquinone + (R)-lactate [in] => a ubiquinol + pyruvate [in] (EC 1.1.5.12; DLACTDEHYDROGFAD-RXN; location: inner membrane (sensu Gram-negative Bacteria))
   enzyme: D-lactate dehydrogenase (quionone), encoded by DCA51655

Genes (16): DCA49973, DCA60165, DCA18924, DCA54560, DCA26489, DCA7596, DCA40428, DCA28067, DCA31814, DCA971, DCA32640, DCA24150, DCA40715, DCA47673, DCA15735, DCA51655
